AGORA2 Propionibacterium avidum ATCC 25577: Glycine, serine, alanine, and threonine metabolism
Organism: Propionibacterium avidum ATCC 25577
20 reactions and 28 genes.
Reactions are grouped by the subsystem they have in other AGORA2 strains.

reaction | equation | compartment | EC | gene rule | PMID
O3-Acetyl-L-serine acetate-lyase (adding 3,4-dihydroxypyridin-1-yl) | 3,4-Dihydroxypyridine + O-Acetyl-L-serine <-> 3-(3,4-Dihydroxypyridin-1-yl)-L-alanine + Acetate + 2 H+ | cytoplasm | - | HMPREF9153_RS06035 | -
aspartate kinase, irreversible | L-aspartate + ATP -> 4-Phospho-L-aspartate + ADP | cytoplasm | - | 997355.3.800.peg | -
aspartate-semialdehyde dehydrogenase | L-Aspartate 4-semialdehyde + NADP+ + phosphate <-> 4-Phospho-L-aspartate + H+ + NADPH | cytoplasm | 1.2.1.11 | 997355.3.1355_2.peg | -
Choline sulfate sulfohydrolase | Choline sulfate + H2O -> Choline + H+ + sulfate | cytoplasm | 3.1.6.6 | HMPREF9153_RS05250 | -
choline dehydrogenase | Choline + NAD+ -> betaine aldehyde + H+ + NADH | cytoplasm | 1.1.1.-, 1.1.1.1 | HMPREF9153_RS02065 or HMPREF9153_RS09100 or WP_036979553.1 | -
homoserine dehydrogenase (NADH) | L-homoserine + NAD+ <-> L-Aspartate 4-semialdehyde + H+ + NADH | cytoplasm | 1.1.1.3 | 997355.3.1664.peg | -
homoserine dehydrogenase (NADPH) | L-homoserine + NADP+ <-> L-Aspartate 4-semialdehyde + H+ + NADPH | cytoplasm | 1.1.1.3 | 997355.3.1664.peg | -
homoserine kinase | ATP + L-homoserine -> ADP + H+ + O-phosphonato-L-homoserine(2-) | cytoplasm | 2.7.1.39 | 997355.3.1666_6.peg | -
Threonine Synthase | H2O + O-phosphonato-L-homoserine(2-) -> phosphate + L-threonine | cytoplasm | 4.2.3.1 | 997355.3.1665.peg | -
L-threonine dehydrogenase | NAD+ + L-threonine -> L-2-amino-3-oxobutanoic acid + H+ + NADH | cytoplasm | 1.1.1.103 | 997355.3.1432.peg | -
glycine C-acetyltransferase | Acetyl-CoA + Glycine <-> L-2-amino-3-oxobutanoic acid + CoA | cytoplasm | 2.3.1.29 | 997355.3.1433_4.peg | -
L-Threonine Deaminase | L-threonine -> 2-Oxobutanoate + Ammonium | cytoplasm | 4.3.1.19 | 997355.3.1367_3.peg | -
O-carbamoyl-L-serine ammonia-lyase (decarboxylating; pyruvate-forming) | H2O + H+ + O-Carbamoyl-L-serine <-> CO2 + 2 Ammonium + Pyruvate | cytoplasm | - | WP_004810661.1 | -
3-Phospho-D-glycerateNAD+ 2-oxidoreductase | 3-Phospho-D-glycerate + NAD+ <-> 3-phosphonatooxypyruvate(3-) + H+ + NADH | cytoplasm | 1.1.1.95 | 997355.3.1647.peg or 997355.3.655.peg or 997355.3.920.peg | -
Phosphoserine Transaminase | 3-phosphonatooxypyruvate(3-) + L-glutamate -> 2-Oxoglutarate + O-Phospho-L-serine | cytoplasm | 2.6.1.52 | 997355.3.1489_2.peg | -
Phosphoserine Phosphatase (L-Serine) | H2O + O-Phospho-L-serine -> phosphate + L-serine | cytoplasm | 3.1.3.3 | 997355.3.660_4.peg | -
Glycine Hydroxymethyltransferase, Reversible | L-serine + 5,6,7,8-Tetrahydrofolate <-> Glycine + H2O + 5,10-Methylenetetrahydrofolate | cytoplasm | 2.1.2.1 | 997355.3.1409.peg | -
glycine-cleavage complex | Glycine + H+ + Lipoylprotein -> S-Aminomethyldihydrolipoylprotein + CO2 | cytoplasm | 1.4.4.2 | HMPREF9153_RS10520 | -
glycine cleavage complex | S-Aminomethyldihydrolipoylprotein + 5,6,7,8-Tetrahydrofolate -> Dihydrolipolprotein + 5,10-Methylenetetrahydrofolate + Ammonium | cytoplasm | 2.1.2.10 | (HMPREF9153_RS10510 and (HMPREF9153_RS10515 or HMPREF9153_RS09040)) or HMPREF9153_RS01720 or WP_015582231.1 | -
glycine-cleavage complex | Dihydrolipolprotein + NAD+ -> H+ + Lipoylprotein + NADH | cytoplasm | 1.8.1.4 | HMPREF9153_RS08365 or HMPREF9153_RS01575 or ((HMPREF9153_RS10515 or HMPREF9153_RS09040) and HMPREF9153_RS10520) or ((HMPREF9153_RS09040 or HMPREF9153_RS10515) and unknown genes | -

Genes: HMPREF9153_RS06035, 997355.3.1355_2.peg, 997355.3.800.peg, HMPREF9153_RS02065, HMPREF9153_RS09100, WP_036979553.1, HMPREF9153_RS05250, HMPREF9153_RS10520, HMPREF9153_RS10510, HMPREF9153_RS10515, HMPREF9153_RS09040, HMPREF9153_RS01720, WP_015582231.1, HMPREF9153_RS08365, HMPREF9153_RS01575, 997355.3.1409.peg, 997355.3.1433_4.peg, 997355.3.1664.peg, 997355.3.1666_6.peg, WP_004810661.1, 997355.3.1647.peg, 997355.3.655.peg, 997355.3.920.peg, 997355.3.1489_2.peg, 997355.3.660_4.peg, 997355.3.1432.peg, 997355.3.1367_3.peg, 997355.3.1665.peg